EMBL GEMs Paenibacillus pini JCM 16418: Membrane Lipid Metabolism
Organism: Paenibacillus pini JCM 16418
50 reactions and 24 genes.
The model file names no subsystems; reactions are grouped by the subsystem or pathway that their identifiers have in BiGG, VMH, KEGG or MetaCyc, so a group may be only a fragment of its pathway.

1. Acyl-CoA dehydrogenase (butanoyl-CoA), EC 1.3.99.3
   Butanoyl-CoA + Flavin adenine dinucleotide oxidized <=> Crotonoyl-CoA + Flavin adenine dinucleotide reduced  (cytosol)
   Genes: WP_036645415.1

2. 3-hydroxyacyl-CoA dehydratase (3-hydroxybutanoyl-CoA), EC 4.2.1.55
   (S)-3-Hydroxybutanoyl-CoA <=> Crotonoyl-CoA + H2O  (cytosol)
   Genes: WP_036646966.1

3. Acyl-CoA dehydrogenase (hexanoyl-CoA), EC 1.3.99.3
   Flavin adenine dinucleotide oxidized + Hexanoyl-CoA (n-C6:0CoA) <=> Flavin adenine dinucleotide reduced + Trans-Hex-2-enoyl-CoA  (cytosol)
   Genes: WP_036645415.1

4. 3-hydroxyacyl-CoA dehydratase (3-hydroxyhexanoyl-CoA), EC 4.2.1.74
   (S)-3-Hydroxyhexanoyl-CoA <=> H2O + Trans-Hex-2-enoyl-CoA  (cytosol)
   Genes: WP_036646966.1

5. Acyl-CoA dehydrogenase (octanoyl-CoA), EC 1.3.99.3
   Flavin adenine dinucleotide oxidized + Octanoyl-CoA (n-C8:0CoA) <=> Flavin adenine dinucleotide reduced + Trans-Oct-2-enoyl-CoA  (cytosol)
   Genes: WP_036645415.1

6. 3-hydroxyacyl-CoA dehydratase (3-hydroxyoctanoyl-CoA), EC 4.2.1.74
   (S)-3-Hydroxyoctanoyl-CoA <=> H2O + Trans-Oct-2-enoyl-CoA  (cytosol)
   Genes: WP_036646966.1

7. Acyl-CoA dehydrogenase (dodecanoyl-CoA), EC 1.3.99.3
   Dodecanoyl-CoA (n-C12:0CoA) + Flavin adenine dinucleotide oxidized => Trans-Dodec-2-enoyl-CoA + Flavin adenine dinucleotide reduced  (cytosol)
   Genes: WP_036645415.1

8. 3-hydroxyacyl-CoA dehydratase (3-hydroxydodecanoyl-CoA), EC 4.2.1.74
   (S)-3-Hydroxydodecanoyl-CoA <=> Trans-Dodec-2-enoyl-CoA + H2O  (cytosol)
   Genes: WP_036646966.1

9. Acyl-CoA dehydrogenase (tetradecanoyl-CoA), EC 1.3.99.3
   Flavin adenine dinucleotide oxidized + Tetradecanoyl-CoA (n-C14:0CoA) <=> Flavin adenine dinucleotide reduced + Trans-Tetradec-2-enoyl-CoA  (cytosol)
   Genes: WP_036645415.1

10. 3-cis-2-trans-enoyl-CoA isomerase, EC 5.3.3.8
   Tetradecenoyl-CoA (n-C14:1CoA) <=> Trans-Tetradec-2-enoyl-CoA  (cytosol)
   Genes: WP_036645876.1 or WP_036646966.1

11. 3-hydroxyacyl-CoA dehydratase (3-hydroxytetradecanoyl-CoA), EC 4.2.1.74
   (S)-3-Hydroxytetradecanoyl-CoA <=> H2O + Trans-Tetradec-2-enoyl-CoA  (cytosol)
   Genes: WP_036646966.1

12. Acyl-CoA dehydrogenase (octadecanoyl-CoA)
   Flavin adenine dinucleotide oxidized + Stearoyl-CoA (n-C18:0CoA) <=> Flavin adenine dinucleotide reduced + Trans-Octadec-2-enoyl-CoA  (cytosol)
   Genes: WP_036645415.1

13. 3-cis-2-trans-enoyl-CoA isomerase, EC 5.3.3.8
   Octadecenoyl-CoA (n-C18:1CoA) <=> Trans-Octadec-2-enoyl-CoA  (cytosol)
   Genes: WP_036645876.1 or WP_036646966.1

14. 3-hydroxyacyl-CoA dehydratase (3-hydroxyoctadecanoyl-CoA), EC 4.2.1.134
   (S)-3-Hydroxyoctadecanoyl-CoA <=> H2O + Trans-Octadec-2-enoyl-CoA  (cytosol)
   Genes: WP_036646966.1

15. 3-cis-2-trans-enoyl-CoA isomerase, EC 5.3.3.8
   Hexadecenoyl-CoA (n-C16:1CoA) <=> Trans-Hexadec-2-enoyl-CoA  (cytosol)
   Genes: WP_036645876.1 or WP_036646966.1

16. Acyl-CoA dehydrogenase (hexadecanoyl-CoA), EC 1.3.99.3
   Flavin adenine dinucleotide oxidized + Palmitoyl-CoA (n-C16:0CoA) <=> Flavin adenine dinucleotide reduced + Trans-Hexadec-2-enoyl-CoA  (cytosol)
   Genes: WP_036645415.1

17. 3-hydroxyacyl-CoA dehydratase (3-hydroxyhexadecanoyl-CoA), EC 4.2.1.74
   (S)-3-Hydroxyhexadecanoyl-CoA <=> H2O + Trans-Hexadec-2-enoyl-CoA  (cytosol)
   Genes: WP_036646966.1

18. Acetyl-CoA C-acetyltransferase, EC 2.3.1.9
   2 Acetyl-CoA <=> Acetoacetyl-CoA + Coenzyme A  (cytosol)
   Genes: WP_036650751.1

19. 3-hydroxyacyl-CoA dehydrogenase (acetoacetyl-CoA), EC 1.1.1.35
   Acetoacetyl-CoA + H+ + Nicotinamide adenine dinucleotide - reduced <=> (S)-3-Hydroxybutanoyl-CoA + Nicotinamide adenine dinucleotide  (cytosol)
   Genes: WP_036645412.1 or WP_036650177.1

20. 3-hydroxyacyl-CoA dehydrogenase (acetoacetyl-CoA), EC 1.1.1.35
   (S)-3-Hydroxybutanoyl-CoA + Nicotinamide adenine dinucleotide => Acetoacetyl-CoA + H+ + Nicotinamide adenine dinucleotide - reduced  (cytosol)
   Genes: WP_036645876.1

21. Acetyl-CoA C-acyltransferase (butanoyl-CoA) (r), EC 2.3.1.9
   Acetyl-CoA + Butanoyl-CoA <=> 3-Oxohexanoyl-CoA + Coenzyme A  (cytosol)
   Genes: WP_036650751.1

22. 3-hydroxyacyl-CoA dehydrogenase (3-oxohexanoyl-CoA), EC 1.1.1.35
   3-Oxohexanoyl-CoA + H+ + Nicotinamide adenine dinucleotide - reduced <=> (S)-3-Hydroxyhexanoyl-CoA + Nicotinamide adenine dinucleotide  (cytosol)
   Genes: WP_036645412.1 or WP_036647053.1 or WP_036650177.1

23. 3-hydroxyacyl-CoA dehydrogenase (3-oxohexanoyl-CoA), EC 1.1.1.35
   (S)-3-Hydroxyhexanoyl-CoA + Nicotinamide adenine dinucleotide => 3-Oxohexanoyl-CoA + H+ + Nicotinamide adenine dinucleotide - reduced  (cytosol)
   Genes: WP_036645876.1

24. Acetyl-CoA C-acyltransferase (hexanoyl-CoA) (r), EC 2.3.1.9
   Acetyl-CoA + Hexanoyl-CoA (n-C6:0CoA) <=> 3-Oxooctanoyl-CoA + Coenzyme A  (cytosol)
   Genes: WP_036650751.1

25. 3-hydroxyacyl-CoA dehydrogenase (3-oxooctanoyl-CoA), EC 1.1.1.35
   3-Oxooctanoyl-CoA + H+ + Nicotinamide adenine dinucleotide - reduced <=> (S)-3-Hydroxyoctanoyl-CoA + Nicotinamide adenine dinucleotide  (cytosol)
   Genes: WP_036645412.1 or WP_036647053.1 or WP_036650177.1

26. 3-hydroxyacyl-CoA dehydrogenase (3-oxooctanoyl-CoA), EC 1.1.1.35
   (S)-3-Hydroxyoctanoyl-CoA + Nicotinamide adenine dinucleotide => 3-Oxooctanoyl-CoA + H+ + Nicotinamide adenine dinucleotide - reduced  (cytosol)
   Genes: WP_036645876.1

27. Acetyl-CoA C-acyltransferase (octanoyl-CoA) (r), EC 2.3.1.9
   Acetyl-CoA + Octanoyl-CoA (n-C8:0CoA) <=> 3-Oxodecanoyl-CoA + Coenzyme A  (cytosol)
   Genes: WP_036650751.1

28. 3-hydroxyacyl-CoA dehydrogenase (3-oxodecanoyl-CoA), EC 1.1.1.35
   3-Oxodecanoyl-CoA + H+ + Nicotinamide adenine dinucleotide - reduced <=> (S)-3-Hydroxydecanoyl-CoA + Nicotinamide adenine dinucleotide  (cytosol)
   Genes: WP_036645412.1 or WP_036647053.1 or WP_036650177.1

29. 3-hydroxyacyl-CoA dehydratase (3-hydroxydecanoyl-CoA), EC 4.2.1.74
   (S)-3-Hydroxydecanoyl-CoA <=> Trans-Dec-2-enoyl-CoA + H2O  (cytosol)
   Genes: WP_036646966.1

30. Acyl-CoA dehydrogenase (decanoyl-CoA), EC 1.3.99.3
   Decanoyl-CoA (n-C10:0CoA) + Flavin adenine dinucleotide oxidized <=> Trans-Dec-2-enoyl-CoA + Flavin adenine dinucleotide reduced  (cytosol)
   Genes: WP_036645415.1

31. 3-hydroxyacyl-CoA dehydrogenase (3-oxodecanoyl-CoA), EC 1.1.1.35
   (S)-3-Hydroxydecanoyl-CoA + Nicotinamide adenine dinucleotide => 3-Oxodecanoyl-CoA + H+ + Nicotinamide adenine dinucleotide - reduced  (cytosol)
   Genes: WP_036645876.1

32. Acetyl-CoA C-acyltransferase (decanoyl-CoA) (r), EC 2.3.1.9
   3-Oxododecanoyl-CoA + Coenzyme A => Acetyl-CoA + Decanoyl-CoA (n-C10:0CoA)  (cytosol)
   Genes: WP_036650751.1

33. Acetyl-CoA C-acyltransferase (dodecanoyl-CoA) (r), EC 2.3.1.9
   Acetyl-CoA + Dodecanoyl-CoA (n-C12:0CoA) <=> 3-Oxotetradecanoyl-CoA + Coenzyme A  (cytosol)
   Genes: WP_036650751.1

34. 3-hydroxyacyl-CoA dehydrogenase (3-oxotetradecanoyl-CoA), EC 1.1.1.35
   3-Oxotetradecanoyl-CoA + H+ + Nicotinamide adenine dinucleotide - reduced <=> (S)-3-Hydroxytetradecanoyl-CoA + Nicotinamide adenine dinucleotide  (cytosol)
   Genes: WP_036645412.1 or WP_036647053.1 or WP_036650177.1

35. 3-hydroxyacyl-CoA dehydrogenase (3-oxotetradecanoyl-CoA), EC 1.1.1.35
   (S)-3-Hydroxytetradecanoyl-CoA + Nicotinamide adenine dinucleotide => 3-Oxotetradecanoyl-CoA + H+ + Nicotinamide adenine dinucleotide - reduced  (cytosol)
   Genes: WP_036645876.1

36. Acetyl-CoA C-acyltransferase (tetradecanoyl-CoA) (r), EC 2.3.1.9
   Acetyl-CoA + Tetradecanoyl-CoA (n-C14:0CoA) <=> 3-Oxohexadecanoyl-CoA + Coenzyme A  (cytosol)
   Genes: WP_036650751.1

37. 3-hydroxyacyl-CoA dehydrogenase (3-oxohexadecanoyl-CoA), EC 1.1.1.35
   3-Oxohexadecanoyl-CoA + H+ + Nicotinamide adenine dinucleotide - reduced <=> (S)-3-Hydroxyhexadecanoyl-CoA + Nicotinamide adenine dinucleotide  (cytosol)
   Genes: WP_036645412.1 or WP_036647053.1 or WP_036650177.1

38. 3-hydroxyacyl-CoA dehydrogenase (3-oxohexadecanoyl-CoA), EC 1.1.1.35
   (S)-3-Hydroxyhexadecanoyl-CoA + Nicotinamide adenine dinucleotide => 3-Oxohexadecanoyl-CoA + H+ + Nicotinamide adenine dinucleotide - reduced  (cytosol)
   Genes: WP_036645876.1

39. Acetyl-CoA acyltransferase (hexadecanoyl-CoA), (r)
   3-Oxooctadecanoyl-CoA + Coenzyme A <=> Acetyl-CoA + Palmitoyl-CoA (n-C16:0CoA)  (cytosol)

40. Acetyl-CoA carboxylase, EC 6.4.1.2
   Acetyl-CoA + ATP + Bicarbonate => ADP + H+ + Malonyl-CoA + Phosphate  (cytosol)
   Genes: WP_036645351.1 and WP_036645354.1 and WP_036649860.1 and WP_036649863.1 and WP_036650163.1

41. Malonyl-CoA-ACP transacylase, EC 2.3.1.86
   Acyl carrier protein + Malonyl-CoA <=> Coenzyme A + Malonyl-[acyl-carrier protein]  (cytosol)
   Genes: WP_036646950.1 or WP_036646961.1 or WP_036646962.1 or WP_052019972.1 or (WP_036645952.1 and WP_036646950.1) or (WP_036645952.1 and WP_052019972.1)

42. Beta-ketoacyl-ACP synthase, EC 2.3.1.86
   Acetyl-ACP + H+ + Malonyl-[acyl-carrier protein] => Acyl carrier protein + Acetoacetyl-ACP + CO2  (cytosol)
   Genes: WP_036645948.1 or WP_036646158.1 or WP_036646964.1 or (WP_036645948.1 and WP_036646158.1)

43. Acetyl-CoA ACP transacylase, EC 2.3.1.86
   Acyl carrier protein + Acetyl-CoA <=> Acetyl-ACP + Coenzyme A  (cytosol)
   Genes: WP_036645948.1 or WP_036646158.1 or WP_036646964.1

44. Beta-ketoacyl-ACP synthase (2), EC 2.3.1.180
   Acetyl-CoA + H+ + Malonyl-[acyl-carrier protein] => Acetoacetyl-ACP + CO2 + Coenzyme A  (cytosol)
   Genes: WP_036645948.1 or WP_036646158.1 or (WP_036645948.1 and WP_036646158.1)

45. 3-hydroxy-myristoyl-ACP synthesis
   Dodecanoyl-ACP (n-C12:0ACP) + 2 H+ + Malonyl-[acyl-carrier protein] + Nicotinamide adenine dinucleotide phosphate - reduced => (R)-3-Hydroxytetradecanoyl-[acyl-carrier protein] + Acyl carrier protein + CO2 + Nicotinamide adenine dinucleotide phosphate  (cytosol)
   Genes: (WP_036646964.1 and WP_036648635.1) or (WP_036645653.1 and WP_036645948.1 and WP_036646158.1) or (WP_036645948.1 and WP_036645951.1 and WP_036646158.1) or (WP_036645948.1 and WP_036646158.1 and WP_036647028.1)

46. Malonyl-ACP decarboxylase, EC 4.1.1.87
   H+ + Malonyl-[acyl-carrier protein] => Acetyl-ACP + CO2  (cytosol)
   Genes: WP_036645948.1 or WP_036646158.1

47. 3-hydroxyacyl-CoA dehydrogenase (3-oxododecanoyl-CoA), EC 1.1.1.35
   3-Oxododecanoyl-CoA + H+ + Nicotinamide adenine dinucleotide - reduced <=> (S)-3-Hydroxydodecanoyl-CoA + Nicotinamide adenine dinucleotide  (cytosol)
   Genes: WP_036645412.1 or WP_036647053.1 or WP_036650177.1

48. 3-hydroxyacyl-CoA dehydrogenase (3-oxododecanoyl-CoA), EC 1.1.1.35
   (S)-3-Hydroxydodecanoyl-CoA + Nicotinamide adenine dinucleotide => 3-Oxododecanoyl-CoA + H+ + Nicotinamide adenine dinucleotide - reduced  (cytosol)
   Genes: WP_036645876.1

49. 3-hydroxyacyl-CoA dehydrogenase (3-oxooctadecanoyl-CoA), peroxisomal, EC 1.1.1.35
   3-Oxooctadecanoyl-CoA + H+ + Nicotinamide adenine dinucleotide - reduced <=> (S)-3-Hydroxyoctadecanoyl-CoA + Nicotinamide adenine dinucleotide  (cytosol)
   Genes: WP_036645412.1 or WP_036650177.1

50. 3-hydroxyacyl-CoA dehydrogenase (3-oxooctadecanoyl-CoA), EC 1.1.1.35
   (S)-3-Hydroxyoctadecanoyl-CoA + Nicotinamide adenine dinucleotide => 3-Oxooctadecanoyl-CoA + H+ + Nicotinamide adenine dinucleotide - reduced  (cytosol)
   Genes: WP_036645876.1